Bacterial chemotaxis - Skermanella rosea
KEGG pathway sroe02030
Organism: Skermanella rosea (Prokaryotes > Bacteria > Alphaproteobacteria > Skermanella)
Derived from the reference map by orthology, which does not show that the pathway is active here.
Class: Cellular Processes > Cell motility

Chemotaxis is the process by which cells sense chemical gradients in their environment and then move towards more favorable conditions. In chemotaxis, events at the receptors control autophosphorylation of the CheA histidine kinase, and the phosphohistidine is the substrate for the response regulator CheY, which catalyzes the transfer of the phosphoryl group to a conserved aspartate. The resulting CheY-P can interact with the switch mechanism in the motor. This interaction causes a change in behavior, such as in direction or speed of rotation of flagella.

Interactions and regulation (reference wiring, genes placed by orthology):
JL101_001910 [cheA] activates JL101_001920 [cheY] and cheB/JL101_001925 [cheB]/JL101_020615 [cheBR] by phosphorylation.
cheB/JL101_001925 [cheB]/JL101_020615 [cheBR] activates and inhibits JL101_000730 [mcp] group (JL101_000730 [mcp], JL101_006255 [mcp], JL101_007030 [mcp], JL101_009610 [mcp], JL101_010480 [mcp], JL101_014845 [mcp]) and JL101_031215 [aer] by demethylation.
JL101_031215 [aer] activates JL101_001910 [cheA].
JL101_000730 [mcp] group activates JL101_001910 [cheA].
JL101_001920 [cheY] acts indirectly on the complex of fliN + fliM + fliG.
The complex of fliN + fliM + fliG acts indirectly on the complex of motA + motB/JL101_023420 [motB].
JL101_012840 [cheR]/JL101_020615 [cheBR] activates and inhibits JL101_000730 [mcp] group and JL101_031215 [aer] by methylation.
JL101_002205 [cheZ] inhibits JL101_001920 [cheY] by dephosphorylation.
fliN inhibits JL101_001920 [cheY] by dephosphorylation.
D-Ribose activates JL101_003990 [rbsB] group (JL101_003990 [rbsB], JL101_009065 [rbsB], JL101_009365 [rbsB], JL101_010135 [rbsB], JL101_012725 [rbsB], JL101_020960 [rbsB], JL101_021420 [rbsB], JL101_031035 [rbsB], JL101_032810 [rbsB]).
Dipeptide activates JL101_008225 [dppA].

Genes:
JL101_012840: protein-glutamate O-methyltransferase CheR [K00575; EC 2.1.1.80]
fliG (JL101_001985): flagellar motor switch protein FliG [K02410]
fliM (JL101_002190): flagellar motor switch protein FliM [K02416]
fliN (JL101_001975): flagellar motor switch protein FliN [K02417]
motA (JL101_008350): flagellar motor stator protein MotA [K02556]
motA (JL101_023415): flagellar motor stator protein MotA [K02556]
motB (JL101_008355): flagellar motor protein MotB [K02557]
JL101_023420: OmpA family protein [K02557]
JL101_000730: methyl-accepting chemotaxis protein [K03406]
JL101_006255: methyl-accepting chemotaxis protein [K03406]
JL101_007030: methyl-accepting chemotaxis protein [K03406]
JL101_009610: methyl-accepting chemotaxis protein [K03406]
JL101_010480: methyl-accepting chemotaxis protein [K03406]
JL101_014845: cache domain-containing protein [K03406]
JL101_001910: chemotaxis protein CheW [K03407; EC 2.7.13.3]
JL101_001925: chemotaxis response regulator protein-glutamate methylesterase [K03412; EC 3.1.1.61, 3.5.1.44]
cheB (JL101_012830): chemotaxis-specific protein-glutamate methyltransferase CheB [K03412; EC 3.1.1.61, 3.5.1.44]
JL101_001920: response regulator [K03413]
JL101_002205: protein phosphatase CheZ [K03414]
JL101_031215: methyl-accepting chemotaxis protein [K03776]
JL101_003990: substrate-binding domain-containing protein [K10439]
JL101_009065: ABC transporter substrate-binding protein [K10439]
JL101_009365: sugar ABC transporter substrate-binding protein [K10439]
JL101_010135: ABC transporter substrate-binding protein [K10439]
JL101_012725: ABC transporter substrate-binding protein [K10439]
JL101_020960: sugar-binding protein [K10439]
JL101_021420: sugar ABC transporter substrate-binding protein [K10439]
JL101_031035: sugar ABC transporter substrate-binding protein [K10439]
JL101_032810: sugar ABC transporter substrate-binding protein [K10439]
JL101_008225: ABC transporter substrate-binding protein [K12368]
JL101_020615: PAS domain S-box protein [K13924; EC 2.1.1.80, 3.1.1.61]
